Isopentenyl diphosphate biosynthesis via mevalonate pathway in Leuconostoc litchii

Class: Isoprenoid biosynthesis. Proteins placed by automatic annotation (unreviewed entries).

Other members. Genes: mvk (ESZ47_00755, A0A6P2CL38)
